# Coenzyme metabolism > tetrahydrofolate metabolism > tetrahydrofolate (THF) interconversions > 5,10-methylene-THF reductase

Organism: Medicago truncatula
Source: MapMan bin assignment (PLAZA 5.0)

Genes assigned to this bin (1):
- Medtr1g040105

Identifier: 7.5.7.4
Parent bin: Coenzyme metabolism > tetrahydrofolate metabolism > tetrahydrofolate (THF) interconversions
